Organism: Flavobacterium croceum DSM 17960. Proteins placed by automatic annotation (unreviewed entries).

Member: UDP-3-O-(3-hydroxymyristoyl)glucosamine N-acyltransferase (EC 2.3.1.191). Genes: lpxD (Q361_10697, A0A2S4N8K9)
  a UDP-3-O-[(3R)-3-hydroxyacyl]-alpha-D-glucosamine + a (3R)-hydroxyacyl-[ACP] = a UDP-2-N,3-O-bis[(3R)-3-hydroxyacyl]-alpha-D-glucosamine + holo-[ACP] + H(+) [RHEA:53836]

Pathway: LPS lipid A biosynthesis (bacterial outer membrane biogenesis) in Flavobacterium croceum DSM 17960.
